Peptidoglycan biosynthesis in Rufibacter radiotolerans

Class: Cell wall biogenesis. Proteins placed by automatic annotation (unreviewed entries).

Member: D-alanine--D-alanine ligase (EC 6.3.2.4). Genes: ddl (TH63_10240, A0A0H4VKS5)
  2 D-alanine + ATP = D-alanyl-D-alanine + ADP + phosphate + H(+) [RHEA:11224]
Member: UDP-N-acetylmuramate dehydrogenase (EC 1.3.1.98). Genes: murB (TH63_09060, A0A0H4VK86)
  UDP-N-acetyl-alpha-D-muramate + NADP(+) = UDP-N-acetyl-3-O-(1-carboxyvinyl)-alpha-D-glucosamine + NADPH + H(+) [RHEA:12248]
Member: glutamate racemase (EC 5.1.1.3). Genes: murI (TH63_11095, A0A0H4VUQ3)
  L-glutamate = D-glutamate [RHEA:12813]
Member: UDP-N-acetylmuramoyl-L-alanine--D-glutamate ligase (EC 6.3.2.9). Genes: murD (TH63_10510, A0A0H4VPW7)
  UDP-N-acetyl-alpha-D-muramoyl-L-alanine + D-glutamate + ATP = UDP-N-acetyl-alpha-D-muramoyl-L-alanyl-D-glutamate + ADP + phosphate + H(+) [RHEA:16429]
Member: UDP-N-acetylglucosamine 1-carboxyvinyltransferase (EC 2.5.1.7). Genes: murA (TH63_05470, A0A0H4VN87)
  phosphoenolpyruvate + UDP-N-acetyl-alpha-D-glucosamine = UDP-N-acetyl-3-O-(1-carboxyvinyl)-alpha-D-glucosamine + phosphate [RHEA:18681]
Member: UDP-N-acetylmuramate--L-alanine ligase (EC 6.3.2.8). Genes: murC (TH63_10495, A0A0H4VQF2)
  UDP-N-acetyl-alpha-D-muramate + L-alanine + ATP = UDP-N-acetyl-alpha-D-muramoyl-L-alanine + ADP + phosphate + H(+) [RHEA:23372]
Member: UDP-N-acetylmuramoyl-L-alanyl-D-glutamate--2,6-diaminopimelate ligase (EC 6.3.2.13). Genes: murE (TH63_10520, A0A0H4VQF7)
  UDP-N-acetyl-alpha-D-muramoyl-L-alanyl-D-glutamate + meso-2,6-diaminopimelate + ATP = UDP-N-acetyl-alpha-D-muramoyl-L-alanyl-gamma-D-glutamyl-meso-2,6-diaminopimelate + ADP + phosphate + H(+) [RHEA:23676]
Member: peptidoglycan glycosyltransferase (EC 2.4.99.28). Genes: mtgA (TH63_07015, A0A0H4VNP3)
  [GlcNAc-(1->4)-Mur2Ac(oyl-L-Ala-gamma-D-Glu-L-Lys-D-Ala-D-Ala)](n)-di-trans,octa-cis-undecaprenyl diphosphate + beta-D-GlcNAc-(1->4)-Mur2Ac(oyl-L-Ala-gamma-D-Glu-L-Lys-D-Ala-D-Ala)-di-trans,octa-cis-undecaprenyl diphosphate = [GlcNAc-(1->4)-Mur2Ac(oyl-L-Ala-gamma-D-Glu-L-Lys-D-Ala-D-Ala)](n+1)-di-trans,octa-cis-undecaprenyl diphosphate + di-trans,octa-cis-undecaprenyl diphosphate + H(+) [RHEA:23708]
Member: UDP-N-acetylmuramoyl-tripeptide--D-alanyl-D-alanine ligase (EC 6.3.2.10). Genes: murF (TH63_15240, A0A0H4W8A3)
  D-alanyl-D-alanine + UDP-N-acetyl-alpha-D-muramoyl-L-alanyl-gamma-D-glutamyl-meso-2,6-diaminopimelate + ATP = UDP-N-acetyl-alpha-D-muramoyl-L-alanyl-gamma-D-glutamyl-meso-2,6-diaminopimeloyl-D-alanyl-D-alanine + ADP + phosphate + H(+) [RHEA:28374]
Member: phospho-N-acetylmuramoyl-pentapeptide-transferase (EC 2.7.8.13). Genes: mraY (TH63_10515, A0A0H4VKW1)
  UDP-N-acetyl-alpha-D-muramoyl-L-alanyl-gamma-D-glutamyl-meso-2,6-diaminopimeloyl-D-alanyl-D-alanine + di-trans,octa-cis-undecaprenyl phosphate = di-trans,octa-cis-undecaprenyl diphospho-N-acetyl-alpha-D-muramoyl-L-alanyl-D-glutamyl-meso-2,6-diaminopimeloyl-D-alanyl-D-alanine + UMP [RHEA:28386]
Member: undecaprenyldiphospho-muramoylpentapeptide beta-N-acetylglucosaminyltransferase (EC 2.4.1.227). Genes: murG (TH63_10500, A0A0H4VJJ6)
  di-trans,octa-cis-undecaprenyl diphospho-N-acetyl-alpha-D-muramoyl-L-alanyl-D-glutamyl-meso-2,6-diaminopimeloyl-D-alanyl-D-alanine + UDP-N-acetyl-alpha-D-glucosamine = di-trans,octa-cis-undecaprenyl diphospho-[N-acetyl-alpha-D-glucosaminyl-(1->4)]-N-acetyl-alpha-D-muramoyl-L-alanyl-D-glutamyl-meso-2,6-diaminopimeloyl-D-alanyl-D-alanine + UDP + H(+) [RHEA:31227]
Other members. Genes: TH63_03860 (A0A0H4VH27), TH63_06675 (A0A0H4VUB9)
